TCA cycle, glyoxylate bypass in Afipia carboxidovorans OM5

Genome GCF_000218565.1 (Alphaproteobacteria); 2 of 2 orthologous groups present.

- AceA, Isocitrate lyase (COG2224; EC 4.1.3.1): OCA5_RS05410 (WP_012564156.1, 545 aa)
  D-threo-isocitrate = glyoxylate + succinate
- AceB, Malate synthase (COG2225; EC 2.3.3.9): OCA5_RS03675 (WP_012564522.1, 720 aa)
  glyoxylate + acetyl-CoA + H2O = (S)-malate + CoA + H(+)
